Amino sugar and nucleotide sugar metabolism - Candidatus Chlamydia sanziniae
KEGG pathway csaz00520
Organism: Candidatus Chlamydia sanziniae (Prokaryotes > Bacteria > Chlamydiota > Chlamydia)
The steps and any description are KEGG's general ones. This genome's genes are matched to them by orthology.
Class: Metabolism > Glycan biosynthesis and metabolism

[UDP-GlcNAc biosynthesis, prokaryotes, Fru-6P => UDP-GlcNAc (module M00909, complete in this genome)]
Step 1: D-Fructose 6-phosphate => D-Glucosamine 6-phosphate. L-Glutamine + D-Fructose 6-phosphate <=> L-Glutamate + D-Glucosamine 6-phosphate (R00768, EC 2.6.1.16). Catalysed by glutamine---fructose-6-phosphate transaminase (isomerizing): Cs308_0592.
Step 2: D-Glucosamine 6-phosphate <=> alpha-D-Glucosamine 1-phosphate. alpha-D-Glucosamine 1-phosphate <=> D-Glucosamine 6-phosphate (R02060, EC 5.4.2.10). Catalysed by phosphoglucosamine mutase: Cs308_0591.
Step 3: alpha-D-Glucosamine 1-phosphate => N-Acetyl-alpha-D-glucosamine 1-phosphate. Acetyl-CoA + alpha-D-Glucosamine 1-phosphate <=> CoA + N-Acetyl-alpha-D-glucosamine 1-phosphate (R05332, EC 2.3.1.157). Catalysed by glucosamine-1-phosphate N-acetyltransferase: Cs308_0381.
Step 4: N-Acetyl-alpha-D-glucosamine 1-phosphate => UDP-N-acetyl-alpha-D-glucosamine. UTP + N-Acetyl-alpha-D-glucosamine 1-phosphate <=> Diphosphate + UDP-N-acetyl-alpha-D-glucosamine (R00416, EC 2.7.7.23). Catalysed by UDP-N-acetylglucosamine/UDP-N-acetylgalactosamine diphosphorylase: Cs308_0481.

[UDP-MurNAc biosynthesis, Fru-6P => UDP-MurNAc (module M00995, partly present)]
Step 1: D-Fructose 6-phosphate => D-Glucosamine 6-phosphate. Reaction R00768 (Cs308_0592), as in step 1 of module M00909.
Step 2: D-Glucosamine 6-phosphate <=> alpha-D-Glucosamine 1-phosphate. Reaction R02060 (Cs308_0591), as in step 2 of module M00909.
Step 3: alpha-D-Glucosamine 1-phosphate => N-Acetyl-alpha-D-glucosamine 1-phosphate. Reaction R05332 (Cs308_0381), as in step 3 of module M00909.
Step 4: N-Acetyl-alpha-D-glucosamine 1-phosphate => UDP-N-acetyl-alpha-D-glucosamine. Reaction R00416 (Cs308_0481), as in step 4 of module M00909.
Step 5: UDP-N-acetyl-alpha-D-glucosamine => UDP-N-acetyl-3-(1-carboxyvinyl)-D-glucosamine. Phosphoenolpyruvate + UDP-N-acetyl-alpha-D-glucosamine <=> UDP-N-acetyl-3-(1-carboxyvinyl)-D-glucosamine + Orthophosphate (R00660, EC 2.5.1.7). Catalysed by UDP-N-acetylglucosamine 1-carboxyvinyltransferase: Cs308_0198.
Step 6: UDP-N-acetyl-3-(1-carboxyvinyl)-D-glucosamine => UDP-N-acetylmuramate. UDP-N-acetylmuramate + NAD+ <=> UDP-N-acetyl-3-(1-carboxyvinyl)-D-glucosamine + NADH + H+ (R03191, EC 1.3.1.98). Catalysed by UDP-N-acetylmuramate dehydrogenase: Cs308_0607. Alternatively: UDP-N-acetylmuramate + NADP+ <=> UDP-N-acetyl-3-(1-carboxyvinyl)-D-glucosamine + NADPH + H+ (R03192, EC 1.3.1.98). Catalysed by UDP-N-acetylmuramate dehydrogenase: Cs308_0607.

[Further reactions]
* N-Acetyl-alpha-D-galactosamine 1-phosphate <=> UDP-N-acetyl-D-galactosamine. UTP + N-Acetyl-alpha-D-galactosamine 1-phosphate <=> Diphosphate + UDP-N-acetyl-D-galactosamine (R10183, EC 2.7.7.83). Catalysed by UDP-N-acetylglucosamine/UDP-N-acetylgalactosamine diphosphorylase: Cs308_0481.
* D-Mannose 6-phosphate <=> D-Mannose 1-phosphate (R01818, EC 5.4.2.8). Catalysed by phosphomannomutase: Cs308_0007.
* alpha-D-Glucose 6-phosphate <=> beta-D-Fructose 6-phosphate (R02740, EC 5.3.1.9). Catalysed by glucose-6-phosphate isomerase: Cs308_0648.
* alpha-D-Glucose 6-phosphate <=> D-Fructose 6-phosphate (R13199, EC 5.3.1.9). Catalysed by glucose-6-phosphate isomerase: Cs308_0648.
* D-Glucose 1-phosphate <=> ADP-glucose. ATP + D-Glucose 1-phosphate <=> Diphosphate + ADP-glucose (R00948, EC 2.7.7.27). Catalysed by glucose-1-phosphate adenylyltransferase: Cs308_0235.

[Modules complete in this genome]
* UDP-GlcNAc biosynthesis, prokaryotes, Fru-6P => UDP-GlcNAc (M00909)
